A KEGG organism pathway
Organism: Lactobacillus kefiranofaciens subsp. kefiranofaciens (Prokaryotes > Bacteria > Bacilli > Lactobacillus)
Genes are placed on KEGG's reference pathway by orthology. The organism may not use every step.

[Genes]
- WANG_0982: Undecaprenyl-phosphaten-acetyl-glucosaminyltransfera se [K02851; EC 2.7.8.33, 2.7.8.35]
- icaA (WANG_1739): Biofilm PIA synthesis N-glycosyltransferase IcaA [K11936; EC 2.4.1.-]

The pathway described above: Exopolysaccharide biosynthesis - Lactobacillus kefiranofaciens subsp. kefiranofaciens
KEGG pathway lke00543
Class: Metabolism > Glycan biosynthesis and metabolism
